Cell cycle organisation > mitosis and meiosis > chromosome segregation > microtubule destabilizing motor protein (Kinesin-13)
Daucus carota, MapMan bin assignment (PLAZA 5.0)

Identifier: 13.3.2.4
Parent bin: Cell cycle organisation > mitosis and meiosis > chromosome segregation

Genes assigned to this bin (5):
- DCAR_023057
- DCAR_016217
- DCAR_027071
- DCAR_028711
- DCAR_030524
